Tricarboxylic acid cycle in Sutterella wadsworthensis 2_1_59BFAA

Class: Carbohydrate metabolism. Proteins placed by automatic annotation (unreviewed entries).

Sub-pathway: isocitrate from oxaloacetate
Step 2 of 2: aconitate hydratase (EC 4.2.1.3). Genes: HMPREF9465_01837 (K1KFL1)
  citrate = D-threo-isocitrate [RHEA:10336]
